Protein translocation > endoplasmic reticulum > co-translational insertion system
Solanum tuberosum, MapMan bin assignment (PLAZA 5.0)

Identifier: 23.3.1
Parent bin: Protein translocation > endoplasmic reticulum
Child terms with annotated genes: Protein translocation > endoplasmic reticulum > co-translational insertion system > SRP (signal recognition particle) complex (11); Protein translocation > endoplasmic reticulum > co-translational insertion system > SRP (signal recognition particle) receptor complex (3); Protein translocation > endoplasmic reticulum > co-translational insertion system > Sec61 subcomplex (7); Protein translocation > endoplasmic reticulum > co-translational insertion system > accessory component Sec62 (2); Protein translocation > endoplasmic reticulum > co-translational insertion system > accessory component Sec63 (2); Protein translocation > endoplasmic reticulum > co-translational insertion system > accessory component TPR7 (1)

Protein translocation > endoplasmic reticulum > co-translational insertion system > SRP (signal recognition particle) complex (11):
- LOC102580277 (signal recognition particle 54 kDa protein 2)
- LOC102586149 (signal recognition particle subunit SRP68-like)
- LOC102594494 (uncharacterized LOC102594494)
- LOC102597552 (signal recognition particle 9 kDa protein)
- LOC102601905 (signal recognition particle 19 kDa protein)
- LOC102601948 (signal recognition particle 14 kDa protein)
- LOC102604490 (signal recognition particle 54 kDa protein 1)
- PGSC0003DMG400017991
- PGSC0003DMG400024126
- PGSC0003DMG400024133
- PGSC0003DMG400032494

Protein translocation > endoplasmic reticulum > co-translational insertion system > SRP (signal recognition particle) receptor complex (3):
LOC102596993 LOC102601603 PGSC0003DMG400020871

Protein translocation > endoplasmic reticulum > co-translational insertion system > Sec61 subcomplex (7):
LOC102603715, LOC102598588, LOC102582241, LOC102596779, PGSC0003DMG400019832, LOC102596929, PGSC0003DMG400006994

Protein translocation > endoplasmic reticulum > co-translational insertion system > accessory component Sec62 (2):
LOC102595104, PGSC0003DMG400007339

Protein translocation > endoplasmic reticulum > co-translational insertion system > accessory component Sec63 (2):
- PGSC0003DMG402009494
- PGSC0003DMG400002680

Protein translocation > endoplasmic reticulum > co-translational insertion system > accessory component TPR7 (1):
- LOC102583678 (outer envelope protein 61)
